A KEGG organism pathway
Organism: Candidatus Atelocyanobacterium thalassa (Prokaryotes > Bacteria > Cyanobacteriota > Atelocyanobacterium)
Derived from the reference map by orthology, which does not show that the pathway is active here.

[Reactions]
  L-Aspartate => 4-Phospho-L-aspartate. ATP + L-Aspartate <=> ADP + 4-Phospho-L-aspartate (R00480, EC 2.7.2.4). Catalysed by aspartate kinase: UCYN_09130.
  Sulfate => Adenylyl sulfate. ATP + Sulfate <=> Diphosphate + Adenylyl sulfate (R00529, EC 2.7.7.4). Catalysed by sulfate adenylyltransferase: UCYN_08060.
  Pyruvate + L-Aspartate 4-semialdehyde => (2S,4S)-4-Hydroxy-2,3,4,5-tetrahydrodipicolinate. L-Aspartate 4-semialdehyde + Pyruvate <=> (2S,4S)-4-Hydroxy-2,3,4,5-tetrahydrodipicolinate + H2O (R10147, EC 4.3.3.7). Catalysed by 4-hydroxy-tetrahydrodipicolinate synthase: UCYN_00330.
  (2S,4S)-4-Hydroxy-2,3,4,5-tetrahydrodipicolinate => 2,3,4,5-Tetrahydrodipicolinate. 2,3,4,5-Tetrahydrodipicolinate + NAD+ + H2O <=> (2S,4S)-4-Hydroxy-2,3,4,5-tetrahydrodipicolinate + NADH + H+ (R04198, EC 1.17.1.8). Catalysed by 4-hydroxy-tetrahydrodipicolinate reductase: UCYN_12650.
  (2S,4S)-4-Hydroxy-2,3,4,5-tetrahydrodipicolinate => 2,3,4,5-Tetrahydrodipicolinate. 2,3,4,5-Tetrahydrodipicolinate + NADP+ + H2O <=> (2S,4S)-4-Hydroxy-2,3,4,5-tetrahydrodipicolinate + NADPH + H+ (R04199, EC 1.17.1.8). Catalysed by 4-hydroxy-tetrahydrodipicolinate reductase: UCYN_12650.

[Other genes on the map]
  UCYN_00340: aspartate semialdehyde dehydrogenase [K00133; EC 1.2.1.11]

This pathway is Monobactam biosynthesis - Candidatus Atelocyanobacterium thalassa.
KEGG pathway cyu00261
Class: Metabolism > Biosynthesis of other secondary metabolites
